FMN biosynthesis in Brucella tritici

Class: Cofactor biosynthesis. Proteins placed by automatic annotation (unreviewed entries).

Sub-pathway: FMN from riboflavin (ATP route)
Step 1 of 1: riboflavin kinase (EC 2.7.1.26); FAD synthase (EC 2.7.7.2). Genes: F9K91_00530 (A0A6L3YUR7)
  riboflavin + ATP = FMN + ADP + H(+) [RHEA:14357]
  FMN + ATP + H(+) = FAD + diphosphate [RHEA:17237]
